A KEGG organism pathway
Organism: Candidatus Planktophila versatilis (Prokaryotes > Bacteria > Actinomycetota > Planktophila)
The steps and any description are KEGG's general ones. This genome's genes are matched to them by orthology.

## Genes
* A1sIA79_06255: endonuclease III [K10773; EC 3.2.2.-, 4.2.99.18]
* A1sIA79_03295: uracil-DNA glycosylase [K03648; EC 3.2.2.27]
* A1sIA79_05975: A/G-specific adenine glycosylase [K03575; EC 3.2.2.31]
* A1sIA79_01965: formamidopyrimidine-DNA glycosylase [K10563; EC 3.2.2.23, 4.2.99.18]
* A1sIA79_00625: uracil-DNA glycosylase [K21929; EC 3.2.2.27]
* A1sIA79_02465: deoxyribonuclease IV [K01151; EC 3.1.21.2]
* A1sIA79_01790: DNA ligase (NAD+) [K01972; EC 6.5.1.2]

Name of this pathway: Base excision repair - Candidatus Planktophila versatilis
KEGG pathway pvs03410
Class: Genetic Information Processing > Replication and repair

Base excision repair (BER) is the predominant DNA damage repair pathway for the processing of small base lesions, derived from oxidation and alkylation damages. BER is normally defined as DNA repair initiated by lesion-specific DNA glycosylases and completed by either of the two sub-pathways: short-patch BER where only one nucleotide is replaced and long-patch BER where 2-13 nucleotides are replaced. Each sub-pathway of BER relies on the formation of protein complexes that assemble at the site of the DNA lesion and facilitate repair in a coordinated fashion. This process of complex formation appears to provide an increase in specificity and efficiency to the BER pathway, thereby facilitating the maintenance of genome integrity by preventing the accumulation of highly toxic repair intermediates.
